A KEGG organism pathway
Organism: Flaviflexus salsibiostraticola (Prokaryotes > Bacteria > Actinomycetota > Flaviflexus)
Projected from a reference pathway through KEGG orthologs, so not all of it need apply to this organism.

Reaction sequence 1
1) L-Aspartate => 4-Phospho-L-aspartate. ATP + L-Aspartate <=> ADP + 4-Phospho-L-aspartate (R00480, EC 2.7.2.4). Catalysed by aspartate kinase: EJO69_09485.
2) 4-Phospho-L-aspartate => L-Aspartate 4-semialdehyde. L-Aspartate 4-semialdehyde + Orthophosphate + NADP+ <=> 4-Phospho-L-aspartate + NADPH + H+ (R02291, EC 1.2.1.11). Catalysed by aspartate-semialdehyde dehydrogenase: EJO69_09490.
3) L-Aspartate 4-semialdehyde => (2S,4S)-4-Hydroxy-2,3,4,5-tetrahydrodipicolinate. L-Aspartate 4-semialdehyde + Pyruvate <=> (2S,4S)-4-Hydroxy-2,3,4,5-tetrahydrodipicolinate + H2O (R10147, EC 4.3.3.7). Catalysed by 4-hydroxy-tetrahydrodipicolinate synthase: dapA (EJO69_00310).
4) (2S,4S)-4-Hydroxy-2,3,4,5-tetrahydrodipicolinate => 2,3,4,5-Tetrahydrodipicolinate. 2,3,4,5-Tetrahydrodipicolinate + NAD+ + H2O <=> (2S,4S)-4-Hydroxy-2,3,4,5-tetrahydrodipicolinate + NADH + H+ (R04198, EC 1.17.1.8). Catalysed by 4-hydroxy-tetrahydrodipicolinate reductase: EJO69_00300. Alternatively: 2,3,4,5-Tetrahydrodipicolinate + NADP+ + H2O <=> (2S,4S)-4-Hydroxy-2,3,4,5-tetrahydrodipicolinate + NADPH + H+ (R04199, EC 1.17.1.8). Catalysed by 4-hydroxy-tetrahydrodipicolinate reductase: EJO69_00300.
5) 2,3,4,5-Tetrahydrodipicolinate <=> LL-2,6-Diaminoheptanedioate. LL-2,6-Diaminoheptanedioate + 2-Oxoglutarate <=> 2,3,4,5-Tetrahydrodipicolinate + L-Glutamate + H2O (R07613, EC 2.6.1.83). Catalysed by LL-diaminopimelate aminotransferase: EJO69_00100.
6) LL-2,6-Diaminoheptanedioate <=> meso-2,6-Diaminoheptanedioate (R02735, EC 5.1.1.7). Catalysed by diaminopimelate epimerase: EJO69_00095, EJO69_00390.
7) meso-2,6-Diaminoheptanedioate => L-Lysine. meso-2,6-Diaminoheptanedioate <=> L-Lysine + CO2 (R00451, EC 4.1.1.20). Catalysed by diaminopimelate decarboxylase: lysA (EJO69_06055).

Further reactions
  2-Oxoadipate <=> L-2-Aminoadipate. L-2-Aminoadipate + 2-Oxoglutarate <=> 2-Oxoadipate + L-Glutamate (R01939, EC 2.6.1.39). Catalysed by 2-aminoadipate transaminase: EJO69_08220.
  N-Succinyl-2-L-amino-6-oxoheptanedioate <=> N-Succinyl-LL-2,6-diaminoheptanedioate. N-Succinyl-LL-2,6-diaminoheptanedioate + 2-Oxoglutarate <=> N-Succinyl-2-L-amino-6-oxoheptanedioate + L-Glutamate (R04475, EC 2.6.1.17). Catalysed by acetylornithine/N-succinyldiaminopimelate aminotransferase: EJO69_03405.
  L-2-Amino-6-oxoheptanedioate <=> meso-2,6-Diaminoheptanedioate. meso-2,6-Diaminoheptanedioate + NADP+ + H2O <=> L-2-Amino-6-oxoheptanedioate + Ammonia + NADPH + H+ (R02755, EC 1.4.1.16). Catalysed by diaminopimelate dehydrogenase: EJO69_11145.
  meso-2,6-Diaminoheptanedioate => UDP-N-acetylmuramoyl-L-alanyl-gamma-D-glutamyl-meso-2,6-diaminopimelate. ATP + UDP-N-acetylmuramoyl-L-alanyl-D-glutamate + meso-2,6-Diaminoheptanedioate <=> ADP + Orthophosphate + UDP-N-acetylmuramoyl-L-alanyl-gamma-D-glutamyl-meso-2,6-diaminopimelate (R02788, EC 6.3.2.13). Catalysed by UDP-N-acetylmuramoyl-L-alanyl-D-glutamate--2,6-diaminopimelate ligase: EJO69_00490.
  UDP-N-acetylmuramoyl-L-alanyl-gamma-D-glutamyl-meso-2,6-diaminopimelate => UDP-N-acetylmuramoyl-L-alanyl-D-glutamyl-6-carboxy-L-lysyl-D-alanyl-D-alanine. ATP + UDP-N-acetylmuramoyl-L-alanyl-gamma-D-glutamyl-meso-2,6-diaminopimelate + D-Alanyl-D-alanine <=> ADP + Orthophosphate + UDP-N-acetylmuramoyl-L-alanyl-D-glutamyl-6-carboxy-L-lysyl-D-alanyl-D-alanine (R04617, EC 6.3.2.10). Catalysed by UDP-N-acetylmuramoyl-tripeptide--D-alanyl-D-alanine ligase: EJO69_00495.
  L-Homoserine <=> L-Aspartate 4-semialdehyde. L-Homoserine + NAD+ <=> L-Aspartate 4-semialdehyde + NADH + H+ (R01773, EC 1.1.1.3). Catalysed by homoserine dehydrogenase: EJO69_06050.
  L-Homoserine <=> L-Aspartate 4-semialdehyde. L-Homoserine + NADP+ <=> L-Aspartate 4-semialdehyde + NADPH + H+ (R01775, EC 1.1.1.3). Catalysed by homoserine dehydrogenase: EJO69_06050.

Compounds on the reference map, across all species
Acetyl-CoA; 2-Oxoglutarate; L-Lysine; L-Aspartate; L-Homoserine; 2-Oxoadipate; L-Aspartate 4-semialdehyde; N6-(L-1,3-Dicarboxypropyl)-L-lysine; LL-2,6-Diaminoheptanedioate; meso-2,6-Diaminoheptanedioate; L-2-Aminoadipate; (R)-2-Hydroxybutane-1,2,4-tricarboxylate; 4-Phospho-L-aspartate; L-2-Amino-6-oxoheptanedioate; 2,3,4,5-Tetrahydrodipicolinate; (Z)-But-1-ene-1,2,4-tricarboxylate; L-2-Aminoadipate 6-semialdehyde; N6-Acetyl-LL-2,6-diaminoheptanedioate; N-Succinyl-LL-2,6-diaminoheptanedioate; N-Succinyl-2-L-amino-6-oxoheptanedioate; UDP-N-acetylmuramoyl-L-alanyl-gamma-D-glutamyl-meso-2,6-diaminopimelate; UDP-N-acetylmuramoyl-L-alanyl-D-glutamyl-6-carboxy-L-lysyl-D-alanyl-D-alanine; alpha-Aminoadipoyl-S-acyl enzyme; N-Acetyl-L-2-amino-6-oxopimelate; L-2-Aminoadipate adenylate; Homoisocitrate; L-Pyrrolysine; LysW-gamma-L-alpha-aminoadipate; LysW-gamma-L-alpha-aminoadipyl 6-phosphate; LysW-gamma-L-alpha-aminoadipate 6-semialdehyde; LysW-gamma-L-lysine; (2S,4S)-4-Hydroxy-2,3,4,5-tetrahydrodipicolinate; (2R,3R)-3-Methylornithine; (2R,3R)-3-Methylornithinyl-N6-lysine; (2R,3R)-3-Methylglutamyl-5-semialdehyde-N6-lysine

This pathway is Lysine biosynthesis - Flaviflexus salsibiostraticola.
KEGG pathway fsl00300
Class: Metabolism > Amino acid metabolism

Modules complete in this genome
  Lysine biosynthesis, DAP dehydrogenase pathway, aspartate => lysine (M00526)
  Lysine biosynthesis, DAP aminotransferase pathway, aspartate => lysine (M00527)

Related pathways
  Glycolysis / Gluconeogenesis; Citrate cycle (TCA cycle); Alanine, aspartate and glutamate metabolism; Glycine, serine and threonine metabolism; Lysine degradation; Peptidoglycan biosynthesis; Pyruvate metabolism
